One subsystem of EMBL GEMs Paenibacillus polymyxa SC2, a genome-scale metabolic model of Paenibacillus polymyxa SC2: 5 reactions and 4 genes.
The model file names no subsystems; reactions are grouped by the subsystem or pathway that their identifiers have in BiGG, VMH, KEGG or MetaCyc, so a group may be only a fragment of its pathway.

- DCMP + H+ + H2O <=> DUMP + Ammonium in the cytosol. DCMP deaminase (EC 3.5.4.12), encoded by WP_013372191.1.
- CTP + H+ + H2O => Ammonium + UTP in the cytosol. DCTP deaminase (EC 3.5.4.13), encoded by WP_013386029.1.
- Cytosine + Alpha-D-Ribose 1-phosphate => Cytidine + Phosphate in the cytosol. Pyrimidine-nucleoside phosphorylase (cytosine) (EC 2.4.2.2), encoded by WP_013373172.1.
- Cytidine + ITP => CMP + H+ + IDP in the cytosol. ITP:cytidine 5'-phosphotransferase (EC 2.7.1.48), encoded by WP_013368919.1.
- ITP + Uridine => H+ + IDP + UMP in the cytosol. Uridine kinase (ITP:Uridine) (EC 2.7.1.48), encoded by WP_013368919.1.

Subsystem: Pyrimidine metabolism